Pathway: Nitrogen metabolism - Halophilic archaeon
KEGG pathway hah00910
Organism: Halophilic archaeon (Prokaryotes > Archaea > Methanobacteriota > unclassified Halobacteriales)
Projected from a reference pathway through KEGG orthologs, so not all of it need apply to this organism.
Class: Metabolism > Energy metabolism

[Reactions]
- Nitrous oxide => Nitrogen. Nitrogen + 2 Ferricytochrome c + H2O <=> Nitrous oxide + 2 Ferrocytochrome c + 2 H+ (R02804, EC 1.7.2.4). Catalysed by nitrous-oxide reductase: Halar_1529.
- Ammonia => L-Glutamine. ATP + L-Glutamate + Ammonia <=> ADP + Orthophosphate + L-Glutamine (R00253, EC 6.3.1.2). Catalysed by glutamine synthetase: Halar_3184.
- L-Glutamate <=> Ammonia. L-Glutamate + NAD+ + H2O <=> 2-Oxoglutarate + Ammonia + NADH + H+ (R00243, EC 1.4.1.3). Catalysed by glutamate dehydrogenase (NAD(P)+): Halar_0758, Halar_2452.
- L-Glutamate <=> Ammonia. L-Glutamate + NADP+ + H2O <=> 2-Oxoglutarate + Ammonia + NADPH + H+ (R00248, EC 1.4.1.3). Catalysed by glutamate dehydrogenase (NAD(P)+): Halar_0758, Halar_2452.
- CO2 => HCO3-. HCO3- + H+ <=> CO2 + H2O (R10092, EC 4.2.1.1). Catalysed by carbonic anhydrase: Halar_2562.
